A KEGG organism pathway
Organism: Sebaldella termitidis (Prokaryotes > Bacteria > Fusobacteriota > Sebaldella)
The steps and any description are KEGG's general ones. This genome's genes are matched to them by orthology.

Reactions
* Cys-Gly => Glycine + L-Cysteine. Cys-Gly + H2O <=> L-Cysteine + Glycine (R00899, EC 3.4.11.1, 3.4.13.-). Catalysed by leucyl aminopeptidase: Sterm_3363; dipeptidase D: Sterm_2963.
* R-S-Cysteinylglycine => S-Substituted L-cysteine + Glycine. R-S-Cysteinylglycine + H2O <=> S-Substituted L-cysteine + Glycine (R04951, EC 3.4.11.1, 3.4.13.-). Catalysed by leucyl aminopeptidase: Sterm_3363; dipeptidase D: Sterm_2963.

This pathway is Glutathione metabolism - Sebaldella termitidis.
KEGG pathway str00480
Class: Metabolism > Metabolism of other amino acids
